Pathway: Mismatch repair - Acinetobacter bereziniae
KEGG pathway aber03430
Organism: Acinetobacter bereziniae (Prokaryotes > Bacteria > other Gammaproteobacteria > Acinetobacter)
Derived from the reference map by orthology, which does not show that the pathway is active here.
Class: Genetic Information Processing > Replication and repair

Genes:
  BSR55_07675: DNA mismatch repair protein MutS [K03555]
  BSR55_09305: DNA mismatch repair protein MutL [K03572]
  BSR55_18655: ATP-dependent DNA helicase PcrA [K03657; EC 5.6.2.4]
  BSR55_10095: exodeoxyribonuclease VII large subunit [K03601; EC 3.1.11.6]
  BSR55_10090: exodeoxyribonuclease VII [K03602; EC 3.1.11.6]
  BSR55_06860: DNA polymerase III subunit epsilon [K10857; EC 3.1.11.-]
  BSR55_20285: single-stranded-DNA-specific exonuclease RecJ [K07462; EC 3.1.-.-]
  BSR55_20195: recombinase RecB [K03111]
  BSR55_13325: DNA polymerase III subunit alpha [K02337; EC 2.7.7.7]
  BSR55_00010: DNA polymerase III subunit beta [K02338; EC 2.7.7.7]
  BSR55_12395: DNA polymerase III [K02343; EC 2.7.7.7]
  BSR55_02805: DNA polymerase III subunit delta [K02340; EC 2.7.7.7]
  BSR55_09405: DNA polymerase III subunit delta' [K02341; EC 2.7.7.7]
  BSR55_06400: DNA polymerase III subunit epsilon [K14159; EC 3.1.26.4, 2.7.7.7]
  BSR55_19685: DNA polymerase III subunit chi [K02339; EC 2.7.7.7]
  ligA (BSR55_18170): DNA ligase (NAD(+)) LigA [K01972; EC 6.5.1.2]
